Biosynthesis of various siderophores - Xanthomonas hyacinthi
KEGG pathway xhy00975
Organism: Xanthomonas hyacinthi (Prokaryotes > Bacteria > other Gammaproteobacteria > Xanthomonas)
The steps and any description are KEGG's general ones. This genome's genes are matched to them by orthology.
Only part of this genome's gene assignments is listed here.
Class: Metabolism > Biosynthesis of other secondary metabolites

Genes:
FZ025_02195: type III PLP-dependent enzyme [K28705; EC 4.1.1.-]
